Phosphatidylethanolamine biosynthesis in Edaphochlamys debaryana

Class: Phospholipid metabolism. Proteins placed by automatic annotation (unreviewed entries).

Other members. Genes: HYH03_016142 (A0A835XJ47), HYH03_016143 (A0A835XS56)
